Organism: Calidifontibacter indicus. Proteins placed by automatic annotation (unreviewed entries).

Sub-pathway: L-leucine from 3-methyl-2-oxobutanoate
Step 1 of 4: 2-isopropylmalate synthase (EC 2.3.3.13). Genes: leuA (DFJ65_1824, A0A3D9UXV1)
  3-methyl-2-oxobutanoate + acetyl-CoA + H2O = (2S)-2-isopropylmalate + CoA + H(+) [RHEA:21524]
Step 2 of 4: 3-isopropylmalate dehydratase (EC 4.2.1.33). Genes: leuC (DFJ65_1603, A0A3D9UMA3), leuD (DFJ65_1604, A0A3D9UMN9)
  (2R,3S)-3-isopropylmalate = (2S)-2-isopropylmalate [RHEA:32287]
Step 3 of 4: 3-isopropylmalate dehydrogenase (EC 1.1.1.85). Genes: leuB (DFJ65_2817, A0A3D9UR48)
  (2R,3S)-3-isopropylmalate + NAD(+) = 4-methyl-2-oxopentanoate + CO2 + NADH [RHEA:32271]
Step 4 of 4: branched-chain-amino-acid transaminase (EC 2.6.1.42). Genes: DFJ65_2816 (A0A3D9UYR0)
  L-isoleucine + 2-oxoglutarate = (S)-3-methyl-2-oxopentanoate + L-glutamate [RHEA:24801]
  L-leucine + 2-oxoglutarate = 4-methyl-2-oxopentanoate + L-glutamate [RHEA:18321]
  L-valine + 2-oxoglutarate = 3-methyl-2-oxobutanoate + L-glutamate [RHEA:24813]

Pathway: L-leucine biosynthesis (amino-acid biosynthesis) in Calidifontibacter indicus.
